A KEGG organism pathway
Organism: Sulfuriroseicoccus oceanibius (Prokaryotes > Bacteria > Verrucomicrobiota > Sulfuriroseicoccus)
Genes are placed on KEGG's reference pathway by orthology. The organism may not use every step.

[Genes]
  G3M56_002465: 16S ribosomal RNA [K01977]
  G3M56_006545: 16S ribosomal RNA [K01977]
  G3M56_012645: 16S ribosomal RNA [K01977]
  G3M56_013740: 16S ribosomal RNA [K01977]
  G3M56_014095: 16S ribosomal RNA [K01977]
  G3M56_002480: 23S ribosomal RNA [K01980]
  G3M56_006560: 23S ribosomal RNA [K01980]
  G3M56_012630: 23S ribosomal RNA [K01980]
  G3M56_013725: 23S ribosomal RNA [K01980]
  G3M56_014080: 23S ribosomal RNA [K01980]
  rrf (G3M56_002485): 5S ribosomal RNA [K01985]
  rrf (G3M56_006565): 5S ribosomal RNA [K01985]
  rrf (G3M56_012625): 5S ribosomal RNA [K01985]
  rrf (G3M56_013720): 5S ribosomal RNA [K01985]
  rrf (G3M56_014075): 5S ribosomal RNA [K01985]
  G3M56_006620: 30S ribosomal protein S1 [K02945]
  rpsB (G3M56_000585): 30S ribosomal protein S2 [K02967]
  rpsC (G3M56_004380): 30S ribosomal protein S3 [K02982]
  rpsD (G3M56_005095): 30S ribosomal protein S4 [K02986]
  rpsE (G3M56_004430): 30S ribosomal protein S5 [K02988]
  rpsF (G3M56_002690): 30S ribosomal protein S6 [K02990]
  rpsG (G3M56_004330): 30S ribosomal protein S7 [K02992]
  rpsH (G3M56_004415): 30S ribosomal protein S8 [K02994]
  rpsI (G3M56_005655): 30S ribosomal protein S9 [K02996]
  rpsJ (G3M56_004340): 30S ribosomal protein S10 [K02946]
  rpsK (G3M56_005090): 30S ribosomal protein S11 [K02948]
  G3M56_004325: 30S ribosomal protein S12 [K02950]
  rpsM (G3M56_005085): 30S ribosomal protein S13 [K02952]
  rpsN (G3M56_006295): 30S ribosomal protein S14 [K02954]
  rpsO (G3M56_007010): 30S ribosomal protein S15 [K02956]
  rpsP (G3M56_003690): 30S ribosomal protein S16 [K02959]
  rpsQ (G3M56_004395): 30S ribosomal protein S17 [K02961]
  rpsR (G3M56_012390): 30S ribosomal protein S18 [K02963]
  rpsS (G3M56_004365): 30S ribosomal protein S19 [K02965]
  rpsT (G3M56_003790): 30S ribosomal protein S20 [K02968]
  rpsU (G3M56_000195): 30S ribosomal protein S21 [K02970]
  G3M56_004040: 50S ribosomal protein L1 [K02863]
  rplB (G3M56_004360): 50S ribosomal protein L2 [K02886]
  rplC (G3M56_004345): 50S ribosomal protein L3 [K02906]
  rplD (G3M56_004350): 50S ribosomal protein L4 [K02926]
  rplE (G3M56_004410): 50S ribosomal protein L5 [K02931]
  rplF (G3M56_004420): 50S ribosomal protein L6 [K02933]
  G3M56_004645: 50S ribosomal protein L9 [K02939]
  G3M56_004045: 50S ribosomal protein L10 [K02864]
  rplK (G3M56_004035): 50S ribosomal protein L11 [K02867]
  rplL (G3M56_004050): 50S ribosomal protein L7/L12 [K02935]
  rplM (G3M56_005660): 50S ribosomal protein L13 [K02871]
  rplN (G3M56_004400): 50S ribosomal protein L14 [K02874]
  rplO (G3M56_004435): 50S ribosomal protein L15 [K02876]
  rplP (G3M56_004385): 50S ribosomal protein L16 [K02878]
  rplQ (G3M56_007620): 50S ribosomal protein L17 [K02879]
  rplR (G3M56_004425): 50S ribosomal protein L18 [K02881]
  rplS (G3M56_005885): 50S ribosomal protein L19 [K02884]
  rplT (G3M56_013010): 50S ribosomal protein L20 [K02887]
  rplU (G3M56_013800): 50S ribosomal protein L21 [K02888]
  rplV (G3M56_004375): 50S ribosomal protein L22 [K02890]
  rplW (G3M56_004355): 50S ribosomal protein L23 [K02892]
  G3M56_004405: 50S ribosomal protein L24 [K02895]
  G3M56_002680: 50S ribosomal protein L25/general stress protein Ctc [K02897]
  rpmA (G3M56_013805): 50S ribosomal protein L27 [K02899]
  G3M56_006850: 50S ribosomal protein L28 [K02902]
  rpmC (G3M56_004390): 50S ribosomal protein L29 [K02904]
  rpmE (G3M56_008855): 50S ribosomal protein L31 [K02909]
  rpmF (G3M56_006980): 50S ribosomal protein L32 [K02911]
  rpmG (G3M56_012395): 50S ribosomal protein L33 [K02913]
  rpmH (G3M56_009860): 50S ribosomal protein L34 [K02914]
  rpmI (G3M56_013005): 50S ribosomal protein L35 [K02916]
  rpmJ (G3M56_005080): 50S ribosomal protein L36 [K02919]

Name of this pathway: Ribosome - Sulfuriroseicoccus oceanibius
KEGG pathway soa03010
Class: Genetic Information Processing > Translation
